Organism: Glycine max
Source: MapMan bin assignment (MapMan store resource 533)

Genes assigned to this bin (4):
- LOC100306385 (uncharacterized LOC100306385)
- LOC100500409 (mttA/Hcf106 domain-containing protein)
- LOC100797959 (sec-independent protein translocase protein TATA, chloroplastic)
- LOC100807037 (sec-independent protein translocase protein TATA, chloroplastic)

MapMan bin: Protein translocation > mitochondrion > inner mitochondrion membrane Tat translocation system > dual-targeted component TatA
Identifier: 23.2.6.1
Parent bin: Protein translocation > mitochondrion > inner mitochondrion membrane Tat translocation system
